EMBL GEMs Thalassobacillus devorans MSP14: Amino Acid Metabolism
Organism: Thalassobacillus devorans MSP14
3 reactions and 4 genes.
The model file names no subsystems; reactions are grouped by the subsystem or pathway that their identifiers have in BiGG, VMH, KEGG or MetaCyc, so a group may be only a fragment of its pathway.

- L-Alanine + H2O + NAD+ => H+ + NADH + Ammonium + Pyruvate in the cytosol. L-alanine dehydrogenase (EC 1.4.1.1), encoded by WP_028782399.1 or WP_028783454.1.
- N2-Acetyl-L-ornithine + L-Glutamate <=> N-Acetyl-L-glutamate + Ornithine in the cytosol. Ornithine transacetylase (EC 2.3.1.35), encoded by WP_028781968.1.
- ATP + CoA + 4-Hydroxyphenylacetate => AMP + Diphosphate + 4 Hydroxyphenylacetyl CoA C29H42N7O18P3S in the cytosol. Phenylacetate-CoA ligase (hydroxyphenylacetate) (EC 6.2.1.-), encoded by WP_028784803.1.

Genes: WP_028782399.1, WP_028783454.1, WP_028781968.1, WP_028784803.1